IMP biosynthesis via salvage pathway in Paenirhodobacter populi

Class: Purine metabolism. Proteins placed by automatic annotation (unreviewed entries).

Sub-pathway: IMP from hypoxanthine
Step 1 of 1: hypoxanthine phosphoribosyltransferase (EC 2.4.2.8). Genes: hpt (D2T33_16435, A0A443K4X4)
  GMP + diphosphate = guanine + 5-phospho-alpha-D-ribose 1-diphosphate [RHEA:25424]
  IMP + diphosphate = hypoxanthine + 5-phospho-alpha-D-ribose 1-diphosphate [RHEA:17973]
